Malonyl-CoA biosynthesis in Paenibacillus oryzisoli

Class: Lipid metabolism. Proteins placed by automatic annotation (unreviewed entries).

Sub-pathway: malonyl-CoA from acetyl-CoA
Step 1 of 1: biotin carboxylase (EC 6.3.4.14). Genes: A8708_10330 (A0A198AN31)
  N(6)-biotinyl-L-lysyl-[protein] + hydrogencarbonate + ATP = N(6)-carboxybiotinyl-L-lysyl-[protein] + ADP + phosphate + H(+) [RHEA:13501]
Step 1 of 1: acetyl-CoA carboxytransferase (EC 2.1.3.15). Genes: accA (A8708_30805, A0A198AID6), accD (A8708_30810, A0A198AJL6)
  N(6)-carboxybiotinyl-L-lysyl-[protein] + acetyl-CoA = N(6)-biotinyl-L-lysyl-[protein] + malonyl-CoA [RHEA:54728]
